A KEGG organism pathway
Organism: Agrobacterium fabrum (Prokaryotes > Bacteria > Alphaproteobacteria > Agrobacterium)
Projected from a reference pathway through KEGG orthologs, so not all of it need apply to this organism.

[Reaction sequence 1]
(1) Pimeloyl-[acyl-carrier protein] => 8-Amino-7-oxononanoate. Pimeloyl-[acyl-carrier protein] + L-Alanine <=> 8-Amino-7-oxononanoate + Acyl-carrier protein + CO2 (R10124, EC 2.3.1.47). Catalysed by 8-amino-7-oxononanoate synthase: bioF (Atu3998).
(2) New starting compound: Pimeloyl-CoA => 8-Amino-7-oxononanoate. Pimeloyl-CoA + L-Alanine <=> 8-Amino-7-oxononanoate + CoA + CO2 (R03210, EC 2.3.1.47). Catalysed by 8-amino-7-oxononanoate synthase: bioF.
(3) 8-Amino-7-oxononanoate => 7,8-Diaminononanoate. S-Adenosyl-L-methionine + 8-Amino-7-oxononanoate <=> S-Adenosyl-4-methylthio-2-oxobutanoate + 7,8-Diaminononanoate (R03231, EC 2.6.1.62). Catalysed by adenosylmethionine---8-amino-7-oxononanoate aminotransferase: bioA (Atu4000).
(4) 7,8-Diaminononanoate => Dethiobiotin. ATP + 7,8-Diaminononanoate + CO2 <=> ADP + Orthophosphate + Dethiobiotin (R03182, EC 6.3.3.3). Catalysed by dethiobiotin synthetase: bioD (Atu3999).
(5) Dethiobiotin => Biotin. Dethiobiotin + Sulfur donor + 2 S-Adenosyl-L-methionine + 2 e- + 2 H+ <=> Biotin + 2 L-Methionine + 2 5'-Deoxyadenosine (R01078, EC 2.8.1.6). Catalysed by biotin synthase: bioB (Atu3997).

[Reaction sequence 2 (genes listed for only part of it)]
(1) Malonyl-[acyl-carrier protein] => Malonyl-[acp] methyl ester. Reaction R09543. No gene is listed for this step.
(2) Malonyl-[acp] methyl ester => 3-Ketoglutaryl-[acp] methyl ester. Malonyl-[acp] methyl ester + Malonyl-[acyl-carrier protein] <=> 3-Ketoglutaryl-[acp] methyl ester + CO2 + Acyl-carrier protein (R10115, EC 2.3.1.179, 2.3.1.41). Catalysed by 3-oxoacyl-[acyl-carrier-protein] synthase I: fabB (Atu0150); 3-oxoacyl-[acyl-carrier-protein] synthase II: fabF (Atu4216), fabF (Atu1097), fabF (Atu1597), fabF (Atu1596).
(3) 3-Ketoglutaryl-[acp] methyl ester => 3-Hydroxyglutaryl-[acp] methyl ester. 3-Ketoglutaryl-[acp] methyl ester + NADPH + H+ <=> 3-Hydroxyglutaryl-[acp] methyl ester + NADP+ (R10116, EC 1.1.1.100). Catalysed by 3-oxoacyl-[acyl-carrier protein] reductase: fabG (Atu3531), fabG (Atu1095), Atu0990, fabG (Atu5122), Atu4877, fabG (Atu5250).
(4) 3-Hydroxyglutaryl-[acp] methyl ester => Enoylglutaryl-[acp] methyl ester. 3-Hydroxyglutaryl-[acp] methyl ester <=> Enoylglutaryl-[acp] methyl ester + H2O (R10117, EC 4.2.1.59). Catalysed by 3-hydroxyacyl-[acyl-carrier-protein] dehydratase: fabZ (Atu1383), fabZ (Atu1599).
(5) Enoylglutaryl-[acp] methyl ester => Glutaryl-[acp] methyl ester. Enoylglutaryl-[acp] methyl ester + NADPH + H+ <=> Glutaryl-[acp] methyl ester + NADP+ (R10118, EC 1.3.1.10). Catalysed by enoyl-[acyl-carrier protein] reductase I: fabI (Atu0757), fabI (Atu0149).
(6) Glutaryl-[acp] methyl ester => 3-Ketopimeloyl-[acp] methyl ester. Glutaryl-[acp] methyl ester + Malonyl-[acyl-carrier protein] <=> 3-Ketopimeloyl-[acp] methyl ester + CO2 + Acyl-carrier protein (R10119, EC 2.3.1.179, 2.3.1.41). Catalysed by 3-oxoacyl-[acyl-carrier-protein] synthase I: fabB; 3-oxoacyl-[acyl-carrier-protein] synthase II: fabF.
(7) 3-Ketopimeloyl-[acp] methyl ester => 3-Hydroxypimeloyl-[acp] methyl ester. 3-Ketopimeloyl-[acp] methyl ester + NADPH + H+ <=> 3-Hydroxypimeloyl-[acp] methyl ester + NADP+ (R10120, EC 1.1.1.100). Catalysed by 3-oxoacyl-[acyl-carrier protein] reductase: fabG, Atu0990, Atu4877.
(8) 3-Hydroxypimeloyl-[acp] methyl ester => Enoylpimeloyl-[acp] methyl ester. 3-Hydroxypimeloyl-[acp] methyl ester <=> Enoylpimeloyl-[acp] methyl ester + H2O (R10121, EC 4.2.1.59). Catalysed by 3-hydroxyacyl-[acyl-carrier-protein] dehydratase: fabZ.
(9) Enoylpimeloyl-[acp] methyl ester => Pimeloyl-[acyl-carrier protein] methyl ester. Enoylpimeloyl-[acp] methyl ester + NADPH + H+ <=> Pimeloyl-[acyl-carrier protein] methyl ester + NADP+ (R10122, EC 1.3.1.10). Catalysed by enoyl-[acyl-carrier protein] reductase I: fabI.
(10) Pimeloyl-[acyl-carrier protein] methyl ester => Pimeloyl-[acyl-carrier protein]. Reaction R09725. No gene is listed for this step.

[Further reactions]
8-Amino-7-(carboxyamino)nonanoate => Dethiobiotin. 8-Amino-7-(carboxyamino)nonanoate + ATP <=> Dethiobiotin + ADP + Orthophosphate (R12934, EC 6.3.3.3). Catalysed by dethiobiotin synthetase: bioD.
Biotin => Biotinyl-5'-AMP. ATP + Biotin <=> Diphosphate + Biotinyl-5'-AMP (R01074, EC 6.3.4.15). Catalysed by BirA family transcriptional regulator, biotin operon repressor / biotin---[acetyl-CoA-carboxylase] ligase: birA (Atu1284).
Biotinyl-5'-AMP => Holo-[carboxylase]. Biotinyl-5'-AMP + Apo-[carboxylase] <=> AMP + Holo-[carboxylase] (R05145, EC 6.3.4.15). Catalysed by BirA family transcriptional regulator, biotin operon repressor / biotin---[acetyl-CoA-carboxylase] ligase: birA.

The pathway described above: Biotin metabolism - Agrobacterium fabrum
KEGG pathway atu00780
Class: Metabolism > Metabolism of cofactors and vitamins

[Modules complete in this genome]
Biotin biosynthesis, pimeloyl-ACP/CoA => biotin (M00123)
